Pathway: Ascorbate and aldarate metabolism - Prunus avium (sweet cherry)
KEGG pathway pavi00053
Organism: Prunus avium (sweet cherry) (Eukaryotes > Plants > Eudicots > Rose family)
Derived from the reference map by orthology, which does not show that the pathway is active here.
Class: Metabolism > Carbohydrate metabolism

Ascorbate biosynthesis, plants, fructose-6P => ascorbate (module M00114, complete in this genome)
(1) D-Fructose 6-phosphate => D-Mannose 6-phosphate. D-Mannose 6-phosphate <=> D-Fructose 6-phosphate (R00772, EC 5.3.1.8). Catalysed by mannose-6-phosphate isomerase: 110764101, 110768341.
(2) D-Mannose 6-phosphate <=> D-Mannose 1-phosphate (R01818, EC 5.4.2.8). Catalysed by phosphomannomutase: PMM (110759358).
(3) D-Mannose 1-phosphate => GDP-mannose. GTP + D-Mannose 1-phosphate <=> Diphosphate + GDP-mannose (R00885, EC 2.7.7.13). Catalysed by mannose-1-phosphate guanylyltransferase: CYT1 (110756632), 110765549, 110766927.
(4) GDP-mannose <=> GDP-L-galactose (R00889, EC 5.1.3.18). Catalysed by GDP-D-mannose 3', 5'-epimerase: GME (110754286), 110760949.
(5) GDP-L-galactose => beta-L-Galactose 1-phosphate. GDP-L-galactose + D-Mannose 1-phosphate <=> beta-L-Galactose 1-phosphate + GDP-mannose (R07678, EC 2.7.7.69). Catalysed by GDP-L-galactose phosphorylase: VTC5 (110752830), 110755490.
(6) beta-L-Galactose 1-phosphate => L-Galactose. beta-L-Galactose 1-phosphate + H2O <=> L-Galactose + Orthophosphate (R07674, EC 3.1.3.93). Catalysed by inositol-phosphate phosphatase / L-galactose 1-phosphate phosphatase: VTC4 (110771639); inositol-phosphate phosphatase / L-galactose 1-phosphate phosphatase / histidinol-phosphatase: IMPL2 (110768479).
(7) L-Galactose => L-Galactono-1,4-lactone. L-Galactose + NAD+ <=> L-Galactono-1,4-lactone + NADH + H+ (R07675, EC 1.1.1.316). Catalysed by L-galactose dehydrogenase: 110757233.
(8) L-Galactono-1,4-lactone => Ascorbate. L-Galactono-1,4-lactone + 2 Ferricytochrome c <=> Ascorbate + 2 Ferrocytochrome c + 2 H+ (R00640, EC 1.3.2.3). Catalysed by L-galactono-1,4-lactone dehydrogenase: GLDH (110770247).

UDP-GlcA biosynthesis, myo-inositol => GlcA => UDP-GlcA (module M00994, complete in this genome)
(1) myo-Inositol => D-Glucuronate. myo-Inositol + Oxygen <=> D-Glucuronate + H2O (R01184, EC 1.13.99.1). Catalysed by inositol oxygenase: 110751010, 110754647, 110756411, 110769899, 110769904.
(2) D-Glucuronate <=> D-Glucuronate 1-phosphate. ATP + D-Glucuronate <=> ADP + D-Glucuronate 1-phosphate (R01476, EC 2.7.1.43). Catalysed by glucuronokinase: 110746562, 110756884.
(3) D-Glucuronate 1-phosphate => UDP-glucuronate. UTP + D-Glucuronate 1-phosphate <=> Diphosphate + UDP-glucuronate (R01381, EC 2.7.7.64). Catalysed by UDP-sugar pyrophosphorylase: USP (110766413).

UDP-GlcA/GalA biosynthesis, UDP-Glc => UDP-GlcA => UDP-GalA (module M00999, complete in this genome)
(1) UDP-glucose => UDP-glucuronate. UDP-glucose + H2O + 2 NAD+ <=> UDP-glucuronate + 2 NADH + 2 H+ (R00286, EC 1.1.1.22). Catalysed by UDPglucose 6-dehydrogenase: 110749988, UGD1 (110751255), 110762320, 110763193.
(2) UDP-glucuronate <=> UDP-D-galacturonate (R01385, EC 5.1.3.6). Catalysed by UDP-glucuronate 4-epimerase: 110746206, GAE4 (110749163), GAE5 (110753684), GAE1 (110760837), 110764737, GAE6 (110774598).

Further reactions
* D-Glucuronate <=> L-Gulonate. L-Gulonate + NADP+ <=> D-Glucuronate + NADPH + H+ (R01481, EC 1.1.1.2). Catalysed by alcohol dehydrogenase (NADP+): 110754598, 110763227, 110763228, 110763233, 110766537.
* L-Gulono-1,4-lactone => L-xylo-Hexulonolactone. L-Gulono-1,4-lactone + Oxygen <=> L-xylo-Hexulonolactone + Hydrogen peroxide (R03184, EC 1.1.3.8). Catalysed by L-gulonolactone oxidase: 110757668, GULLO3 (110761276).
* D-Glucuronolactone <=> D-Glucarate. D-Glucuronolactone + NAD+ + 2 H2O <=> D-Glucarate + NADH + H+ (R02957, EC 1.2.1.3). Catalysed by aldehyde dehydrogenase (NAD+): 110750545, 110753220, ALDH3F1 (110757662), ALDH2B4 (110766897), ALDH3I1 (110770067), ALDH22A1 (110771130); aldehyde dehydrogenase family 7 member A1: ALDH7B4 (110749149).
* 2,5-Dioxopentanoate <=> 2-Oxoglutarate. 2,5-Dioxopentanoate + NADP+ + H2O <=> 2-Oxoglutarate + NADPH + H+ (R00264, EC 1.2.1.3). Catalysed by aldehyde dehydrogenase (NAD+): 110750545, 110753220, ALDH3F1, ALDH2B4, ALDH3I1, ALDH22A1.
* Ascorbate => Dehydroascorbate. Oxygen + 2 Ascorbate <=> 2 Dehydroascorbate + 2 H2O (R00068, EC 1.10.3.3). Catalysed by L-ascorbate oxidase: 110746201, 110758991, 110758992.
* Dehydroascorbate <=> Ascorbate. Dehydroascorbate + 2 Glutathione <=> Glutathione disulfide + Ascorbate (R01108, EC 1.8.5.1). Catalysed by glutathione dehydrogenase/transferase: DHAR3 (110755157), 110756668.
* Monodehydroascorbate => Ascorbate. NAD+ + 2 Ascorbate <=> NADH + 2 Monodehydroascorbate + H+ (R00095, EC 1.6.5.4). Catalysed by monodehydroascorbate reductase (NADH): MDAR1 (110753567), MDAR6 (110762513), MDAR4 (110763722), 110772950.
* Ascorbate => Dehydroascorbate. Ascorbate + 2 Ferricytochrome c <=> Dehydroascorbate + 2 Ferrocytochrome c + 2 H+ (R07679, EC 1.3.2.3). Catalysed by L-galactono-1,4-lactone dehydrogenase: GLDH.
* Ascorbate => Monodehydroascorbate. 2 Ascorbate + Hydrogen peroxide <=> 2 Monodehydroascorbate + 2 H2O (R09540, EC 1.11.1.11). Catalysed by L-ascorbate peroxidase: APX2 (110744516), TAPX (110750580), 110752748, 110753793, 110758673, 110758720, APX6 (110763755).
* GDP-mannose <=> GDP-L-gulose (R07672, EC 5.1.3.18). Catalysed by GDP-D-mannose 3', 5'-epimerase: GME, 110760949.
* GDP-L-gulose <=> GDP-L-galactose (R07673, EC 5.1.3.-). Catalysed by GDP-D-mannose 3', 5'-epimerase: GME, 110760949.
* L-Galactonate <=> D-Galacturonate. L-Galactonate + NADP+ <=> D-Galacturonate + NADPH + H+ (R07676, EC 1.1.1.365). Catalysed by D-galacturonate reductase: 110762797, 110762798.

Modules complete in this genome
* Ascorbate biosynthesis, plants, fructose-6P => ascorbate (M00114)
* UDP-GlcA/GalA biosynthesis, UDP-Glc => UDP-GlcA => UDP-GalA (M00999)
* UDP-GlcA biosynthesis, myo-inositol => GlcA => UDP-GlcA (M00994)
